Organism: Elaeis guineensis
Source: MapMan bin assignment (PLAZA 5.0)

Genes assigned to this bin (4):
p5.00_sc00040_p0030, p5.00_sc00841_p0002, p5.00_sc00220_p0045, p5.00_sc00027_p0086

MapMan bin: Secondary metabolism > terpenoids > methylerythritol phosphate (MEP) pathway > 1-deoxy-D-xylulose 5-phosphate synthase (DXS)
Identifier: 9.1.2.2
Parent bin: Secondary metabolism > terpenoids > methylerythritol phosphate (MEP) pathway
